Pyridoxal 5'-phosphate biosynthesis in Micromonospora cremea

Class: Cofactor biosynthesis. Proteins placed by automatic annotation (unreviewed entries).

Member: pyridoxal 5'-phosphate synthase (glutamine hydrolyzing) (EC 4.3.3.6). Genes: pdxS (SAMN04489832_6991, A0A1N6B9F4)
  aldehydo-D-ribose 5-phosphate + D-glyceraldehyde 3-phosphate + L-glutamine = pyridoxal 5'-phosphate + L-glutamate + phosphate + 3 H2O + H(+) [RHEA:31507]
Member: pyridoxal 5'-phosphate synthase (glutamine hydrolyzing) (EC 4.3.3.6); glutaminase (EC 3.5.1.2). Genes: pdxT (SAMN04489832_6992, A0A1N6BA36)
  aldehydo-D-ribose 5-phosphate + D-glyceraldehyde 3-phosphate + L-glutamine = pyridoxal 5'-phosphate + L-glutamate + phosphate + 3 H2O + H(+) [RHEA:31507]
  L-glutamine + H2O = L-glutamate + NH4(+) [RHEA:15889]
